# Type I polyketide structures - Candidatus Uabimicrobium helgolandensis
KEGG pathway uhl01052
Organism: Candidatus Uabimicrobium helgolandensis (Prokaryotes > Bacteria > Planctomycetota > Uabimicrobium)
Genes are placed on KEGG's reference pathway by orthology. The organism may not use every step.
Class: Metabolism > Metabolism of terpenoids and polyketides

Genes
- UABHE_000026: methyltransferase domain-containing protein [K15467; EC 2.1.1.315]
- UABHE_004702: SDR family NAD(P)-dependent oxidoreductase [K16397]
